Lipoprotein biosynthesis (signal peptide cleavage) in Allopseudospirillum japonicum

Class: Protein modification. Proteins placed by automatic annotation (unreviewed entries).

Other members. Genes: lspA (SAMN05421831_10782, A0A1H6SVK0)
